Pathway: Citrate cycle (TCA cycle) - Streptomyces rubrolavendulae
KEGG pathway srn00020
Organism: Streptomyces rubrolavendulae (Prokaryotes > Bacteria > Actinomycetota > Streptomyces)
The steps and any description are KEGG's general ones. This genome's genes are matched to them by orthology.
Class: Metabolism > Carbohydrate metabolism

The citrate cycle (TCA cycle, Krebs cycle) is an important aerobic pathway for the final steps of the oxidation of carbohydrates and fatty acids. The cycle starts with acetyl-CoA, the activated form of acetate, derived from glycolysis and pyruvate oxidation for carbohydrates and from beta oxidation of fatty acids. The two-carbon acetyl group in acetyl-CoA is transferred to the four-carbon compound of oxaloacetate to form the six-carbon compound of citrate. In a series of reactions two carbons in citrate are oxidized to CO2 and the reaction pathway supplies NADH for use in the oxidative phosphorylation and other metabolic processes. The pathway also supplies important precursor metabolites including 2-oxoglutarate. At the end of the cycle the remaining four-carbon part is transformed back to oxaloacetate. According to the genome sequence data, many organisms seem to lack genes for the full cycle, but contain genes for specific segments.

## Citrate cycle (TCA cycle, Krebs cycle) (module M00009, complete in this genome)
1) Acetyl-CoA + Oxaloacetate <=> Citrate. Citrate + CoA <=> Acetyl-CoA + H2O + Oxaloacetate (R00351, EC 2.3.3.1). Catalysed by citrate synthase: gltA2 (A4G23_01787), citA (A4G23_02343).
2) Citrate <=> Isocitrate. Citrate <=> cis-Aconitate + H2O (R01325, EC 4.2.1.3). Catalysed by aconitate hydratase: acnA (A4G23_04626). Then: Isocitrate <=> cis-Aconitate + H2O (R01900, EC 4.2.1.3). Catalysed by aconitate hydratase: acnA. Alternatively: Citrate <=> Isocitrate (R01324, EC 4.2.1.3). Catalysed by aconitate hydratase: acnA.
3) Isocitrate => 2-Oxoglutarate. Isocitrate + NADP+ <=> Oxalosuccinate + NADPH + H+ (R01899, EC 1.1.1.42). Catalysed by isocitrate dehydrogenase: icd (A4G23_05108). Then: Oxalosuccinate <=> 2-Oxoglutarate + CO2 (R00268, EC 1.1.1.42). Catalysed by isocitrate dehydrogenase: icd. Alternatively: Isocitrate + NADP+ <=> 2-Oxoglutarate + CO2 + NADPH + H+ (R00267, EC 1.1.1.42). Catalysed by isocitrate dehydrogenase: icd.
4) 2-Oxoglutarate + Enzyme N6-(lipoyl)lysine => [Dihydrolipoyllysine-residue succinyltransferase] S-succinyldihydrolipoyllysine. 2-Oxoglutarate + Thiamin diphosphate <=> 3-Carboxy-1-hydroxypropyl-ThPP + CO2 (R00621, EC 1.2.4.2). Catalysed by multifunctional 2-oxoglutarate metabolism enzyme: kgd (A4G23_03892). Then: 3-Carboxy-1-hydroxypropyl-ThPP + Enzyme N6-(lipoyl)lysine <=> [Dihydrolipoyllysine-residue succinyltransferase] S-succinyldihydrolipoyllysine + Thiamin diphosphate (R03316, EC 1.2.4.2). Catalysed by multifunctional 2-oxoglutarate metabolism enzyme: kgd. Alternatively: 2-Oxoglutarate + Enzyme N6-(lipoyl)lysine <=> [Dihydrolipoyllysine-residue succinyltransferase] S-succinyldihydrolipoyllysine + CO2 (R01700, EC 1.2.4.2). Catalysed by multifunctional 2-oxoglutarate metabolism enzyme: kgd.
5) [Dihydrolipoyllysine-residue succinyltransferase] S-succinyldihydrolipoyllysine <=> Succinyl-CoA + Enzyme N6-(dihydrolipoyl)lysine. Succinyl-CoA + Enzyme N6-(dihydrolipoyl)lysine <=> CoA + [Dihydrolipoyllysine-residue succinyltransferase] S-succinyldihydrolipoyllysine (R02570, EC 2.3.1.61). Catalysed by multifunctional 2-oxoglutarate metabolism enzyme: kgd.
6) Enzyme N6-(dihydrolipoyl)lysine <=> Enzyme N6-(lipoyl)lysine. Enzyme N6-(dihydrolipoyl)lysine + NAD+ <=> Enzyme N6-(lipoyl)lysine + NADH + H+ (R07618, EC 1.8.1.4). Catalysed by dihydrolipoyl dehydrogenase: pdhD (A4G23_01363), lpdC (A4G23_02801).
Alternative to steps 4-5: 2-Oxoglutarate <=> Succinyl-CoA. 2 Reduced ferredoxin + Succinyl-CoA + CO2 + 2 H+ <=> 2 Oxidized ferredoxin + 2-Oxoglutarate + CoA (R01197, EC 1.2.7.11, 1.2.7.3). Catalysed by 2-oxoglutarate/2-oxoacid ferredoxin oxidoreductase subunit alpha: korA (A4G23_03280); 2-oxoglutarate/2-oxoacid ferredoxin oxidoreductase subunit beta: korB (A4G23_03279).
7) Succinyl-CoA <=> Succinate. ATP + Succinate + CoA <=> ADP + Orthophosphate + Succinyl-CoA (R00405, EC 6.2.1.5). Catalysed by succinyl-CoA synthetase alpha subunit: sucD (A4G23_03480); succinyl-CoA synthetase beta subunit: sucC (A4G23_03479).
8) Succinate <=> Fumarate. Quinone + Succinate <=> Hydroquinone + Fumarate (R02164, EC 1.3.5.1). Catalysed by succinate dehydrogenase flavoprotein subunit: sdhA (A4G23_03521), frdA (A4G23_05234); succinate dehydrogenase iron-sulfur subunit: sdhB (A4G23_03520), frdB (A4G23_05235); succinate dehydrogenase cytochrome b subunit: A4G23_03523, A4G23_05233; succinate dehydrogenase membrane anchor subunit: A4G23_03522.
9) Fumarate <=> (S)-Malate. (S)-Malate <=> Fumarate + H2O (R01082, EC 4.2.1.2). Catalysed by fumarate hydratase, class I: fumB (A4G23_03697); fumarate hydratase, class II: fumC (A4G23_03695).
10) (S)-Malate <=> Oxaloacetate. (S)-Malate + NAD+ <=> Oxaloacetate + NADH + H+ (R00342, EC 1.1.1.37). Catalysed by malate dehydrogenase: mdh (A4G23_03498).

## Further reactions
Pyruvate <=> Acetyl-CoA. 2 Reduced ferredoxin + Acetyl-CoA + CO2 + 2 H+ <=> 2 Oxidized ferredoxin + Pyruvate + CoA (R01196, EC 1.2.7.11). Catalysed by 2-oxoglutarate/2-oxoacid ferredoxin oxidoreductase subunit alpha: korA; 2-oxoglutarate/2-oxoacid ferredoxin oxidoreductase subunit beta: korB.
Pyruvate + Thiamin diphosphate => 2-(alpha-Hydroxyethyl)thiamine diphosphate. Pyruvate + Thiamin diphosphate <=> 2-(alpha-Hydroxyethyl)thiamine diphosphate + CO2 (R00014, EC 1.2.4.1). Catalysed by pyruvate dehydrogenase E1 component: aceE_1 (A4G23_01366), aceE_2 (A4G23_01514).
2-(alpha-Hydroxyethyl)thiamine diphosphate + Enzyme N6-(lipoyl)lysine <=> [Dihydrolipoyllysine-residue acetyltransferase] S-acetyldihydrolipoyllysine + Thiamin diphosphate (R03270, EC 1.2.4.1). Catalysed by pyruvate dehydrogenase E1 component: aceE_1, aceE_2.
Oxaloacetate => Phosphoenolpyruvate. GTP + Oxaloacetate <=> GDP + Phosphoenolpyruvate + CO2 (R00431, EC 4.1.1.32). Catalysed by phosphoenolpyruvate carboxykinase (GTP): pckG (A4G23_03653).
Oxaloacetate => Phosphoenolpyruvate. ITP + Oxaloacetate <=> IDP + Phosphoenolpyruvate + CO2 (R00726, EC 4.1.1.32). Catalysed by phosphoenolpyruvate carboxykinase (GTP): pckG.

## Compounds on the reference map, across all species
Pyruvate; Acetyl-CoA; 2-Oxoglutarate; Oxaloacetate; Succinate; Thiamin diphosphate; Phosphoenolpyruvate; Succinyl-CoA; Fumarate; (S)-Malate; Citrate; Isocitrate; cis-Aconitate; 2-(alpha-Hydroxyethyl)thiamine diphosphate; Oxalosuccinate; 3-Carboxy-1-hydroxypropyl-ThPP; Enzyme N6-(lipoyl)lysine; Enzyme N6-(dihydrolipoyl)lysine; [Dihydrolipoyllysine-residue succinyltransferase] S-succinyldihydrolipoyllysine; [Dihydrolipoyllysine-residue acetyltransferase] S-acetyldihydrolipoyllysine

## Modules complete in this genome
Citrate cycle, first carbon oxidation, oxaloacetate => 2-oxoglutarate (M00010)
Citrate cycle, second carbon oxidation, 2-oxoglutarate => oxaloacetate (M00011)
Gluconeogenesis, oxaloacetate => fructose-6P (M00003)
Citrate cycle (TCA cycle, Krebs cycle) (M00009)

## Related pathways
Glycolysis / Gluconeogenesis; Ascorbate and aldarate metabolism; Fatty acid biosynthesis; Fatty acid degradation; Oxidative phosphorylation; Arginine biosynthesis; Alanine, aspartate and glutamate metabolism; Valine, leucine and isoleucine degradation; Tyrosine metabolism; D-Amino acid metabolism; Glyoxylate and dicarboxylate metabolism
